Bacteriochlorophyll biosynthesis (light-independent) in Methylobacterium pseudosasicola

Class: Porphyrin-containing compound metabolism. Proteins placed by automatic annotation (unreviewed entries).

Member: ferredoxin:protochlorophyllide reductase (ATP-dependent) (EC 1.3.7.7). Genes: bchB (SAMN05192568_1002308, A0A1I4GAI1), bchL (SAMN05192568_1002306, A0A1I4GAL3), bchN (SAMN05192568_1002309, A0A1I4GD94)
  chlorophyllide a + oxidized 2[4Fe-4S]-[ferredoxin] + 2 ADP + 2 phosphate = protochlorophyllide a + reduced 2[4Fe-4S]-[ferredoxin] + 2 ATP + 2 H2O [RHEA:28202]
Member: magnesium-protoporphyrin IX monomethyl ester (oxidative) cyclase (EC 1.14.13.81). Genes: acsF (SAMN05192568_1002299, A0A1I4GA16)
  Mg-protoporphyrin IX 13-monomethyl ester + 3 NADPH + 3 O2 + 2 H(+) = 3,8-divinyl protochlorophyllide a + 3 NADP(+) + 5 H2O [RHEA:33235]
